Autophagy

Organism: Sus scrofa
Source: Reactome R-SSC-9612973; GO: autophagy (GO:0006914)

Inferred computationally, by protein orthology, from the curated human pathway; names of forms and residue numbers follow that pathway's proteins.

References, PMID: 24296784, 23725295

Child pathways:
- Macroautophagy

Members (sub-pathways included) (107): A0A5G2QZC6, AMBRA1, ARL13B, ATG10, ATG101, ATG12, ATG13, ATG14, ATG16L1, ATG16L2, ATG3, ATG4A, ATG4B, ATG4C, ATG4D, ATG5, ATG7, ATG9A, ATG9B, ATM, BECN1, CETN1, CFTR, CHMP2A, CHMP2B, CHMP3, CHMP4A, CHMP4B, CHMP4C, CHMP6, CHMP7, CSNK2A1, CSNK2A2, DYNC1I1, DYNC1I2, DYNC1LI1, DYNC1LI2, DYNLL1, DYNLL2, F1S2F6, FUNDC1, GABARAP, GABARAPL1, GABARAPL2, HDAC6, IFT88, LAMTOR1, LAMTOR2, LAMTOR3, LAMTOR4, LY6G5B, MAP1LC3A, MAP1LC3B, MAP1LC3C, MFN1, MFN2, MLST8, MTERF3, MTMR14, MTMR3, MTOR, NBR1, OPTN, PARK7, PEX5, PGAM5, PIK3C3, PIK3R4, PINK1, PRKAA2, PRKAB1, PRKAB2, PRKAG1, PRKAG2, PRKAG3, RB1CC1, RHEB, RPS27A, RPTOR, RRAGA, RRAGB, RRAGC, RRAGD, SLC38A9, SQSTM1, SRC, TBK1, TOMM20, TOMM22, TOMM40, TOMM5, TOMM7, TOMM70, TSC1, TSC2, UBA52, UBC, UBE2V1, ULK1, USP30, UVRAG, VDAC1, VDAC3, WDR45, WDR45B, WIPI1, WIPI2